A KEGG organism pathway
Organism: Companilactobacillus crustorum (Prokaryotes > Bacteria > Bacilli > Companilactobacillus)
Derived from the reference map by orthology, which does not show that the pathway is active here.

Genes:
  BI355_1649: L-cystine-binding protein TcyA [K02424]
  BI355_1031: RNA polymerase sigma factor SigA [K03086]
  BI355_1620: hypothetical protein [K03092]

Name of this pathway: Flagellar assembly - Companilactobacillus crustorum
KEGG pathway lct02040
Class: Cellular Processes > Cell motility
